Phosphatidylglycerol biosynthesis in Pseudazoarcus pumilus

Class: Phospholipid metabolism. Proteins placed by automatic annotation (unreviewed entries).

Sub-pathway: phosphatidylglycerol from CDP-diacylglycerol
Step 2 of 2: phosphatidylglycerophosphatase (EC 3.1.3.27). Genes: C0099_13800 (A0A2I6S9I8)
  a 1,2-diacyl-sn-glycero-3-phospho-(1'-sn-glycero-3'-phosphate) + H2O = a 1,2-diacyl-sn-glycero-3-phospho-(1'-sn-glycerol) + phosphate [RHEA:33751]
